Organism: Fusarium acutatum. Proteins placed by automatic annotation (unreviewed entries).

Sub-pathway: L-alanine and anthranilate from L-kynurenine
Step 1 of 1: kynureninase (EC 3.7.1.3). Genes: BNA5 (FACUT_4322, A0A8H4NL58)
  L-kynurenine + H2O = anthranilate + L-alanine + H(+) [RHEA:16813]
  3-hydroxy-L-kynurenine + H2O = 3-hydroxyanthranilate + L-alanine + H(+) [RHEA:25143]
Step 1 of 1: kynureninase (EC 3.7.1.3). Genes: BNA5 (FACUT_890, A0A8H4K7X0)
  3-hydroxy-L-kynurenine + H2O = 3-hydroxyanthranilate + L-alanine + H(+) [RHEA:25143]
  L-kynurenine + H2O = anthranilate + L-alanine + H(+) [RHEA:16813]

Pathway: L-kynurenine degradation (amino-acid degradation) in Fusarium acutatum.
